A KEGG organism pathway
Organism: Candidatus Nitrosopelagicus brevis (Prokaryotes > Archaea > Nitrososphaerota > Nitrosopelagicus)
Projected from a reference pathway through KEGG orthologs, so not all of it need apply to this organism.

Genes
- T478_0248: putative ribosomal protein S2 [K02967]
- rpsC (T478_0712): ribosomal protein S3 [K02982]
- rpsD (T478_0257): ribosomal protein S4 [K02986]
- rpsE (T478_1116): ribosomal protein S5 [K02988]
- rpsG (T478_1144): ribosomal protein S7 [K02992]
- rpsH (T478_0703): ribosomal protein S8 [K02994]
- rpsI (T478_0399): ribosomal protein S9 [K02996]
- rpsJ (T478_0860): ribosomal protein S10 [K02946]
- T478_0332: ribosomal protein S11P [K02948]
- T478_1145: ribosomal protein S23 (S12) [K02950]
- rpsM (T478_0258): ribosomal protein S13p/S18e [K02952]
- rpsN (T478_0704): ribosomal protein S14p/S29e [K02954]
- rpsO (T478_0293): ribosomal protein S15 [K02956]
- T478_0709: ribosomal protein S17P [K02961]
- rpsS (T478_0714): ribosomal protein S19 [K02965]
- T478_0289: ribosomal S3Ae family protein [K02984]
- T478_0706: ribosomal family S4e [K02987]
- T478_0068: ribosomal protein S6e [K02991]
- T478_0386: ribosomal protein S8.e [K02995]
- T478_0347: putative ribosomal S17 [K02962]
- T478_1335: ribosomal protein S19e [K02966]
- T478_0796: ribosomal protein S26e [K02976]
- T478_1305: ribosomal protein S27 [K02978]
- T478_1096: ribosomal protein S27a [K02977]
- T478_1231: ribosomal protein S28e [K02979]
- T478_1078: ribosomal protein S30 [K02983]
- T478_1133: ribosomal protein L1p/L10e family [K02863]
- T478_0116: ribosomal protein L2, C-terminal domain protein [K02886]
- rpl3p (T478_0717): archaeal ribosomal protein L3 [K02906]
- T478_0705: putative 50S ribosomal protein L5P [K02931]
- rplF (T478_0702): ribosomal protein L6 [K02933]
- rplJ (T478_1134): ribosomal protein L10 [K02864]
- T478_1132: ribosomal protein L11, N-terminal domain / ribosomal protein L11, RNA-binding domain multi-domain protein [K02867]
- rpl12p (T478_1136): 50S ribosomal protein L12P [K02869]
- rplM (T478_0400): ribosomal protein L13 [K02871]
- T478_0708: ribosomal protein L14p/L23e [K02874]
- T478_1114: ribosomal protein L18e/L15 [K02876]
- T478_1117: ribosomal L18p/L5e family protein [K02881]
- rplV (T478_0713): ribosomal protein L22 [K02890]
- rplW (T478_0715): ribosomal protein L23 [K02892]
- rplX (T478_0707): ribosomal protein L24 [K02895]
- rpmC (T478_0711): ribosomal protein L29 [K02904]
- rpl30p (T478_1115): 50S ribosomal protein L30P [K02907]
- rplD (T478_0716): ribosomal protein, L4/L1 family [K02930]
- rpl7ae (T478_1232): 50S ribosomal protein L7Ae [K02936]
- rplP (T478_0426): ribosomal protein L16 [K02866]
- T478_1022: 50S ribosomal protein L15e [K02877]
- T478_0401: putative ribosomal protein L18e/L15 [K02883]
- T478_1127: ribosomal protein L19e [K02885]
- T478_1076: ribosomal protein L21e [K02889]
- T478_1230: ribosomal protein L24e-like protein [K02896]
- T478_1147: ribosomal protein L7Ae [K02908]
- T478_1125: ribosomal protein L32 [K02912]
- T478_1238: ribosomal protein L37e [K02922]
- T478_0407: putative ribosomal L37ae protein family [K02921]
- T478_1031: ribosomal L39 protein [K02924]
- T478_0928: ribosomal L40e family protein [K02927]
- T478_1303: ribosomal protein L44 [K02929]
- rrs (T478_0579): 16S ribosomal RNA [K01977]
- T478_1502: 23S ribosomal RNA [K01980]
- rrf (T478_1149): 5S ribosomal RNA [K01985]

Name of this pathway: Ribosome - Candidatus Nitrosopelagicus brevis
KEGG pathway nbv03010
Class: Genetic Information Processing > Translation
